Clusters of the STRING functional association network
Organism: Ovis aries

OCRL1/INPP5B, INPP5c domain, and SAC domain: PIK3C2B, SYNJ2, SACM1L, OCRL, INPP5B
1-phosphatidyl-1D-myo-inositol 4,5-bisphosphate metabolic process, and Actin cap: PIP4K2A, GSN, PIP4K2C, PIP4K2B, PIP5K1B
Mixed, incl. Sorting nexin protein, WASP-binding domain, and Inositol 3,4-bisphosphate 4-phosphatase: SNX33, SNX9, PIK3C2A, INPPL1, SNX18, INPP4B, SYNJ1, INPP4A, PTEN, INPP5D, PIK3C2G
Inositol 3,4-bisphosphate 4-phosphatase, and Inositol polyphosphate-related phosphatase: INPPL1, INPP4B, SYNJ1, INPP4A, PTEN, INPP5D
Sorting nexin protein, WASP-binding domain, and PI3-kinase family, Ras-binding domain: SNX33, SNX9, PIK3C2A, SNX18, PIK3C2G
phosphatidylinositol-3,5-bisphosphate 5-phosphatase activity, and Vacuolar 14 Fab1-binding region: VAC14, DIPK2A, MTMR1, FIG4, PIKFYVE
Phosphatidylinositol signaling system, and LsmAD domain: PLCD1, PRKCG, TRPC3, ITPKB, IMPA2, ITPKA, PLCE1, ITPKC, ITPR1, IPPK, MTM1, MRVI1, ATXN3, INPP5K, IPMK, ITPK1, IMPA1, PRKCA, INPP1, PRKCB, ATXN2, PLCD4, ITPR2, NRAS, PLCZ1
Mixed, incl. Protein kinase C, alpha/beta/gamma types, and Phosphoinositide-specific phospholipase C, EF-hand-like domain: PLCD1, PRKCG, TRPC3, IMPA2, PLCE1, ITPR1, MTM1, MRVI1, ATXN3, IMPA1, PRKCA, INPP1, PRKCB, ATXN2, PLCD4, ITPR2, NRAS, PLCZ1
Mixed, incl. Protein kinase C, alpha/beta/gamma types, and Phosphoinositide-specific phospholipase C, EF-hand-like domain: PLCD1, PRKCG, TRPC3, IMPA2, PLCE1, MTM1, IMPA1, PRKCA, INPP1, PRKCB, PLCD4, NRAS, PLCZ1
Inositol monophosphatase, and Phosphoinositide-specific phospholipase C, EF-hand-like domain: PLCD1, IMPA2, MTM1, IMPA1, INPP1, PLCD4, PLCZ1
Protein kinase C, alpha/beta/gamma types, and Positive regulation of cardiac muscle adaptation: PRKCG, TRPC3, PLCE1, PRKCA, PRKCB, NRAS
Inositol 1,4,5-trisphosphate receptor, and LsmAD domain: ITPR1, MRVI1, ATXN3, ATXN2, ITPR2
Inositol trisphosphate kinase activity, and Inositol phosphorylation: ITPKB, ITPKA, ITPKC, IPPK, INPP5K, IPMK, ITPK1
Mixed, incl. Rab-GAP-TBC domain, and Pregnenolone biosynthesis: ACBD3, TSPO2, H2AW, CCDC60, FOXN3, SYTL1, UBXN11, OBSCN, TBC1D10B, CSMD1, EPS8L2, TBC1D10A, SLC25A36, PERM1, TBC1D19, TBC1D13, PKN3, TSPOAP1, TBC1D14, TBC1D10C, TTC16, SYT7, TBC1D8, TBC1D22B, PKN2, RIMBP2, YME1L1, EVI5, MDH1B, TBC1D21, TSPO, W5QE83_SHEEP, CASC1, RABL2B
Rab-GAP-TBC domain, and TspO/MBR family: ACBD3, TSPO2, SYTL1, TBC1D10B, CSMD1, TBC1D10A, TBC1D19, TBC1D13, TSPOAP1, TBC1D14, TBC1D10C, TBC1D8, TBC1D22B, RIMBP2, EVI5, TBC1D21, TSPO, W5QE83_SHEEP
Rab-GAP-TBC domain: SYTL1, TBC1D10B, TBC1D10A, TBC1D19, TBC1D13, TBC1D14, TBC1D10C, TBC1D8, TBC1D22B, TBC1D21
Recycling endosome to Golgi transport, and Domain in Tre-2, BUB2p, and Cdc16p. Probable Rab-GAPs.: TBC1D19, TBC1D13, TBC1D14, TBC1D10C, TBC1D21
TspO/MBR family, and RIMS-binding protein 1/2/3: ACBD3, TSPO2, TSPOAP1, TSPO, W5QE83_SHEEP
Mixed, incl. Serine/threonine-protein kinase N, first HR1 domain, and Malate dehydrogenase, type 2: H2AW, CCDC60, FOXN3, UBXN11, OBSCN, EPS8L2, SLC25A36, PERM1, PKN3, TTC16, SYT7, PKN2, YME1L1, MDH1B, RABL2B
Mixed, incl. SEP domain, and Phosphotyrosine-binding domain: CCDC60, UBXN11, OBSCN, EPS8L2, RABL2B
Mixed, incl. Malate dehydrogenase, type 2, and Pyrimidine nucleotide transport: SLC25A36, PERM1, TTC16, YME1L1, MDH1B
Mixed, incl. BLOC complex, and Melanin biosynthetic process: SYTL5, DCT, SNAPIN, HPS4, SYTL4, EDF1, TFEB, ATRN, LYST, MGRN1, TYR, RAB38, BIIIB4, RAB27B, CREBZF, HPS3, LOC101105214-2, WIPF3, W5PHR7_SHEEP, BORCS8, ASIP, HPS5, MITF, DMPK, TFE3, BLOC1S4, BLOC1S1, ATCAY, BLOC1S3, KXD1, SLC45A2, HPS1, DTNBP1, MLANA, TYRP1, BLOC1S2, MC1R, OCA2, NR2F1, BLOC1S5, ARMH3, HPS6, W5QBQ0_SHEEP, W5QEQ6_SHEEP, RAB27A, MYO5A, SLC24A5, BLOC1S6
BLOC complex, and BORC complex: SNAPIN, HPS4, EDF1, LYST, RAB38, BIIIB4, CREBZF, HPS3, WIPF3, BORCS8, HPS5, DMPK, BLOC1S4, BLOC1S1, BLOC1S3, KXD1, HPS1, DTNBP1, BLOC1S2, NR2F1, BLOC1S5, ARMH3, HPS6, W5QBQ0_SHEEP, W5QEQ6_SHEEP, BLOC1S6
BLOC complex: SNAPIN, HPS4, RAB38, HPS3, BORCS8, HPS5, BLOC1S4, BLOC1S1, BLOC1S3, KXD1, HPS1, DTNBP1, BLOC1S2, BLOC1S5, HPS6, W5QBQ0_SHEEP, W5QEQ6_SHEEP, BLOC1S6
BLOC complex: SNAPIN, HPS3, HPS5, BLOC1S4, BLOC1S1, BLOC1S3, DTNBP1, BLOC1S2, BLOC1S5, HPS6, W5QBQ0_SHEEP, W5QEQ6_SHEEP, BLOC1S6
BLOC-1 complex: BLOC1S4, BLOC1S1, BLOC1S3, DTNBP1, W5QEQ6_SHEEP, BLOC1S6
Mixed, incl. Cro/C1-type helix-turn-helix domain, and Regulation of skeletal muscle contraction by calcium ion signaling: EDF1, BIIIB4, CREBZF, DMPK, NR2F1
Mixed, incl. Melanin biosynthetic process, and MiT/TFE transcription factors, N-terminal: SYTL5, DCT, SYTL4, TFEB, ATRN, MGRN1, TYR, RAB27B, LOC101105214-2, W5PHR7_SHEEP, ASIP, MITF, TFE3, ATCAY, SLC45A2, MLANA, TYRP1, MC1R, OCA2, RAB27A, MYO5A, SLC24A5
Mixed, incl. Melanin biosynthetic process, and MiT/TFE transcription factors, N-terminal: SYTL5, DCT, SYTL4, TFEB, TYR, RAB27B, ASIP, MITF, TFE3, SLC45A2, MLANA, TYRP1, MC1R, OCA2, RAB27A, MYO5A, SLC24A5
Melanin biosynthetic process, and MiT/TFE transcription factors, N-terminal: DCT, TFEB, TYR, ASIP, MITF, TFE3, SLC45A2, MLANA, TYRP1, MC1R, OCA2, SLC24A5
Melanin biosynthesis, and Negative regulation of melanin biosynthetic process: TYR, SLC45A2, MLANA, TYRP1, OCA2, SLC24A5
BAG domain, and MreB/Mbl protein: HSPA8, BAG2, BAG1, HSPH1, HSPA4L
Rab27a/b, and Synaptotagmin-like protein 4/5, C2A domain: SYTL5, SYTL4, RAB27B, RAB27A, MYO5A
Mixed, incl. Agouti protein, and E3 ubiquitin-protein ligase MGRN1/RNF157-like: ATRN, MGRN1, LOC101105214-2, W5PHR7_SHEEP, ATCAY
Mixed, incl. Annexin, and Tetraspanin, animals: AGER, S100A6, S100A4, DIAPH1, CAV1, CAV2, CD19, CD82, CAVIN1, W5NWJ9_SHEEP, S100A13, CD81, FLOT2, TSPAN4, LRFN3, TSPAN15, W5P6P3_SHEEP, W5P7F8_SHEEP, W5PC69_SHEEP, CAV3, CAVIN4, ANXA6, CR2, CD9, PALM, ANXA13, ANXA11, EHD1, TSPAN9, GPHA2, CD63, FLOT1, ANXA1, MYOC, C12orf43, LGALS1, ANKRD13A, CAVIN2, MICALL1, W5PZL5_SHEEP, ANXA5, AHNAK, TSPAN19, SDCBP, PDCD6IP, SCARB2, W5Q9V1_SHEEP, TSPAN10, OLFM3, CAVIN3, ANXA3, FBXL13, EHD3, ANXA4, TSPAN2, PTGFRN, ANXA2, S100A10, S100A11
Mixed, incl. Tetraspanin, animals, and Annexin: AGER, S100A6, S100A4, DIAPH1, CAV1, CAV2, CD19, CD82, CAVIN1, W5NWJ9_SHEEP, S100A13, CD81, FLOT2, TSPAN4, LRFN3, TSPAN15, W5P6P3_SHEEP, W5P7F8_SHEEP, W5PC69_SHEEP, CAV3, CAVIN4, ANXA6, CR2, CD9, PALM, ANXA13, TSPAN9, CD63, FLOT1, ANXA1, MYOC, LGALS1, CAVIN2, W5PZL5_SHEEP, ANXA5, AHNAK, TSPAN19, SDCBP, PDCD6IP, SCARB2, W5Q9V1_SHEEP, TSPAN10, OLFM3, CAVIN3, ANXA3, FBXL13, ANXA4, TSPAN2, PTGFRN, ANXA2, S100A10, S100A11
Mixed, incl. Tetraspanin, animals, and Annexin: AGER, S100A6, S100A4, DIAPH1, CD19, CD82, W5NWJ9_SHEEP, S100A13, CD81, TSPAN4, TSPAN15, W5P6P3_SHEEP, W5P7F8_SHEEP, W5PC69_SHEEP, ANXA6, CR2, CD9, TSPAN9, CD63, ANXA1, LGALS1, W5PZL5_SHEEP, ANXA5, AHNAK, TSPAN19, SDCBP, PDCD6IP, SCARB2, W5Q9V1_SHEEP, TSPAN10, ANXA3, FBXL13, ANXA4, TSPAN2, PTGFRN, ANXA2, S100A10, S100A11
Mixed, incl. Tetraspanin, conserved site, and Calcium/phospholipid-binding: CD19, CD82, CD81, TSPAN4, W5P7F8_SHEEP, CR2, CD9, TSPAN9, CD63, ANXA5, TSPAN19, SDCBP, PDCD6IP, SCARB2, W5Q9V1_SHEEP, TSPAN10, ANXA3, FBXL13, ANXA4, TSPAN2, PTGFRN
Tetraspanin, conserved site, and Annexin repeats: CD19, CD82, CD81, TSPAN4, W5P7F8_SHEEP, CR2, CD9, TSPAN9, ANXA5, TSPAN19, SDCBP, PDCD6IP, W5Q9V1_SHEEP, ANXA4, TSPAN2, PTGFRN
Tetraspanin, conserved site, and ALIX V-shaped domain: CD82, TSPAN4, CD9, TSPAN9, TSPAN19, SDCBP, PDCD6IP, W5Q9V1_SHEEP, TSPAN2, PTGFRN
